Organism: Candidatus Melainabacteria bacterium, genome GCA_016699165.1 (Other_Bacteria); 8 of 9 orthologous groups of one pathway present.

- LpxA, Acyl-[acyl carrier protein]--UDP-N-acetylglucosamine O-acyltransferase (COG1043; EC 2.3.1.129): IPG59_03095 (QQR58499.1, 282 aa)
- LpxC, UDP-3-O-acyl-N-acetylglucosamine deacetylase (COG0774; EC 3.5.1.108): IPG59_21325 (QQR57490.1, 270 aa)
- LpxD, UDP-3-O-[3-hydroxymyristoyl] glucosamine N-acyltransferase (COG1044; EC 2.3.1.191): IPG59_17615 (QQR56796.1, 255 aa), IPG59_21320 (QQR57489.1, 378 aa)
- LpxB, Lipid A disaccharide synthetase (COG0763; EC 2.4.1.182): IPG59_22430 (QQR57694.1, 402 aa)
- LpxK, Tetraacyldisaccharide-1-P 4'-kinase (Lipid A 4'-kinase) (COG1663; EC 2.7.1.130): IPG59_18500 (QQR56959.1, 347 aa)
- KdsA, 3-deoxy-D-manno-octulosonic acid (KDO) 8-phosphate synthase (COG2877; EC 2.5.1.55): IPG59_15970 (QQR56493.1, 296 aa)
- KdsB, CMP-2-keto-3-deoxyoctulosonic acid synthetase (COG1212; EC 2.7.7.38): IPG59_16300 (QQR60240.1, 252 aa)
- KdtA, 3-deoxy-D-manno-octulosonic-acid transferase (COG1519; EC 2.4.99.12;EC 2.4.99.13): IPG59_18505 (QQR56960.1, 428 aa)
Not found in this genome: LpxP (COG1560)

Pathway or system: Lipid A biosynthesis.
